MapMan bin: Protein biosynthesis > translation initiation > Pre-Initiation Complex (PIC) module > eIF3 mRNA-to-PIC binding complex > component eIF3d
Species: Olea europaea
Database: MapMan bin assignment (PLAZA 5.0)
Identifier: 17.4.1.3.4
Parent bin: Protein biosynthesis > translation initiation > Pre-Initiation Complex (PIC) module > eIF3 mRNA-to-PIC binding complex

Genes assigned to this bin (1):
- Oeu029359.1
